# Aminoacyl-tRNA biosynthesis - Ustilaginoidea virens
KEGG pathway uvi00970
Organism: Ustilaginoidea virens (Eukaryotes > Fungi > Ascomycetes > Sordariomycetes)
Genes are placed on KEGG's reference pathway by orthology. The organism may not use every step.
Only part of this genome's gene assignments is listed here.
Class: Genetic Information Processing > Translation

## Reactions
- L-Tyrosine => L-Tyrosyl-tRNA(Tyr). ATP + L-Tyrosine + tRNA(Tyr) <=> AMP + Diphosphate + L-Tyrosyl-tRNA(Tyr) (R02918, EC 6.1.1.1). Catalysed by tyrosyl-tRNA synthetase: UV8b_02310 (66063088), UV8b_04208 (66064986).
- L-Arginine => L-Arginyl-tRNA(Arg). ATP + L-Arginine + tRNA(Arg) <=> AMP + Diphosphate + L-Arginyl-tRNA(Arg) (R03646, EC 6.1.1.19). Catalysed by arginyl-tRNA synthetase: UV8b_04572 (66065350).
- L-Asparagine => L-Asparaginyl-tRNA(Asn). ATP + L-Asparagine + tRNA(Asn) <=> AMP + Diphosphate + L-Asparaginyl-tRNA(Asn) (R03648, EC 6.1.1.22). Catalysed by asparaginyl-tRNA synthetase: UV8b_05118 (66065896), UV8b_05220 (66065998).
- L-Asparaginyl-tRNA(Asn) => L-Aspartyl-tRNA(Asn). L-Asparaginyl-tRNA(Asn) + L-Glutamate + Orthophosphate + ADP <=> L-Aspartyl-tRNA(Asn) + L-Glutamine + ATP + H2O (R04212, EC 6.3.5.6). Catalysed by aspartyl-tRNA(Asn)/glutamyl-tRNA(Gln) amidotransferase subunit B: UV8b_07388 (66068165).
- L-Cysteine => L-Cysteinyl-tRNA(Cys). ATP + L-Cysteine + tRNA(Cys) <=> AMP + Diphosphate + L-Cysteinyl-tRNA(Cys) (R03650, EC 6.1.1.16). Catalysed by cysteinyl-tRNA synthetase: UV8b_06729 (66067506).
- L-Glutamine => Glutaminyl-tRNA. ATP + L-Glutamine + tRNA(Gln) <=> AMP + Diphosphate + Glutaminyl-tRNA (R03652, EC 6.1.1.18). Catalysed by glutaminyl-tRNA synthetase: UV8b_00208 (66060986), UV8b_01470 (66062248).
- Glutaminyl-tRNA => L-Glutamyl-tRNA(Gln). Glutaminyl-tRNA + L-Glutamate + Orthophosphate + ADP <=> L-Glutamyl-tRNA(Gln) + L-Glutamine + ATP + H2O (R03905, EC 6.3.5.7). Catalysed by aspartyl-tRNA(Asn)/glutamyl-tRNA(Gln) amidotransferase subunit B: UV8b_07388.
- Glycine => Glycyl-tRNA(Gly). ATP + Glycine + tRNA(Gly) <=> AMP + Diphosphate + Glycyl-tRNA(Gly) (R03654, EC 6.1.1.14). Catalysed by glycyl-tRNA synthetase: UV8b_03789 (66064567).
- L-Histidine => L-Histidyl-tRNA(His). ATP + L-Histidine + tRNA(His) <=> AMP + Diphosphate + L-Histidyl-tRNA(His) (R03655, EC 6.1.1.21). Catalysed by histidyl-tRNA synthetase: UV8b_05008 (66065786), UV8b_07042 (66067819).
- L-Isoleucine => L-Isoleucyl-tRNA(Ile). ATP + L-Isoleucine + tRNA(Ile) <=> AMP + Diphosphate + L-Isoleucyl-tRNA(Ile) (R03656, EC 6.1.1.5). Catalysed by isoleucyl-tRNA synthetase: UV8b_02791 (66063569), UV8b_04889 (66065667).
- L-Leucine => L-Leucyl-tRNA. ATP + L-Leucine + tRNA(Leu) <=> AMP + Diphosphate + L-Leucyl-tRNA (R03657, EC 6.1.1.4). Catalysed by leucyl-tRNA synthetase: UV8b_03110 (66063888), UV8b_08222 (66068999).
- L-Lysine => L-Lysyl-tRNA. ATP + L-Lysine + tRNA(Lys) <=> AMP + Diphosphate + L-Lysyl-tRNA (R03658, EC 6.1.1.6). Catalysed by lysyl-tRNA synthetase, class II: UV8b_02190 (66062968), UV8b_04214 (66064992).
- L-Methionine => L-Methionyl-tRNA. ATP + L-Methionine + tRNA(Met) <=> AMP + Diphosphate + L-Methionyl-tRNA (R03659, EC 6.1.1.10). Catalysed by methionyl-tRNA synthetase: UV8b_06687 (66067464).
- L-Methionyl-tRNA + 10-Formyltetrahydrofolate <=> Tetrahydrofolate + N-Formylmethionyl-tRNA (R03940, EC 2.1.2.9). Catalysed by methionyl-tRNA formyltransferase: UV8b_00296 (66061074).
- L-Phenylalanine => L-Phenylalanyl-tRNA(Phe). ATP + L-Phenylalanine + tRNA(Phe) <=> AMP + Diphosphate + L-Phenylalanyl-tRNA(Phe) (R03660, EC 6.1.1.20). Catalysed by phenylalanyl-tRNA synthetase alpha chain: UV8b_01273 (66062051), UV8b_07387 (66068164); phenylalanyl-tRNA synthetase beta chain: UV8b_06412 (66067189).
- L-Proline => L-Prolyl-tRNA(Pro). ATP + L-Proline + tRNA(Pro) <=> AMP + Diphosphate + L-Prolyl-tRNA(Pro) (R03661, EC 6.1.1.15). Catalysed by prolyl-tRNA synthetase: UV8b_04151 (66064929), UV8b_04583 (66065361).
- L-Serine => L-Seryl-tRNA(Ser). ATP + L-Serine + tRNA(Ser) <=> AMP + Diphosphate + L-Seryl-tRNA(Ser) (R03662, EC 6.1.1.11). Catalysed by seryl-tRNA synthetase: UV8b_03217 (66063995), UV8b_07233 (66068010).
- L-Threonine => L-Threonyl-tRNA(Thr). ATP + L-Threonine + tRNA(Thr) <=> AMP + Diphosphate + L-Threonyl-tRNA(Thr) (R03663, EC 6.1.1.3). Catalysed by threonyl-tRNA synthetase: UV8b_01563 (66062341), UV8b_02482 (66063260).
- L-Tryptophan => L-Tryptophanyl-tRNA(Trp). ATP + L-Tryptophan + tRNA(Trp) <=> AMP + Diphosphate + L-Tryptophanyl-tRNA(Trp) (R03664, EC 6.1.1.2). Catalysed by tryptophanyl-tRNA synthetase: UV8b_03793 (66064571), UV8b_03897 (66064675).
- L-Valine => L-Valyl-tRNA(Val). ATP + L-Valine + tRNA(Val) <=> AMP + Diphosphate + L-Valyl-tRNA(Val) (R03665, EC 6.1.1.9). Catalysed by valyl-tRNA synthetase: UV8b_03945 (66064723).
- L-Aspartate => L-Aspartyl-tRNA(Asp). tRNA(Asp) + L-Aspartate + ATP <=> L-Aspartyl-tRNA(Asp) + Diphosphate + AMP (R05577, EC 6.1.1.12). Catalysed by aspartyl-tRNA synthetase: UV8b_01175 (66061953); aspartyl-tRNA synthetase: UV8b_05847 (66066624); ergosteryl-3beta-O-L-aspartate synthase: UV8b_00928 (66061706).
- L-Glutamate => L-Glutamyl-tRNA(Glu). tRNA(Glu) + L-Glutamate + ATP <=> L-Glutamyl-tRNA(Glu) + Diphosphate + AMP (R05578, EC 6.1.1.17). Catalysed by glutamyl-tRNA synthetase: UV8b_06659 (66067436), UV8b_07893 (66068670).
- L-Serine => L-Seryl-tRNA(Sec). ATP + L-Serine + tRNA(Sec) <=> AMP + Diphosphate + L-Seryl-tRNA(Sec) (R08218, EC 6.1.1.11). Catalysed by seryl-tRNA synthetase: UV8b_03217, UV8b_07233.
